palmitate biosynthesis II (type II fatty acid synthase) in Candidatus Gallimonas gallistercoris
Subsystem of SRR22360824_bin.21 (ParkinsonLab/Chicken_microbiome), a genome-scale metabolic model of Candidatus Gallimonas gallistercoris. It holds 34 reactions and 12 genes.

1. Butanoate:CoA ligase (AMP-forming) (rxn00873_c0), EC 6.2.1.2, 6.2.1.3
   ATP + CoA + Butyrate → H+ + AMP + PPi + Butyryl-CoA  (cytosol)
   Genes: k141_203966_5464_3485

2. Palmitate:CoA ligase (AMP-forming) (rxn00947_c0), EC 6.2.1.2, 6.2.1.3
   ATP + CoA + Palmitate → H+ + AMP + PPi + Palmitoyl-CoA  (cytosol)
   Genes: k141_45573_7789_8850

3. FACOAL140(ISO) (rxn05247_c0), EC 6.2.1.2, 6.2.1.3
   ATP + CoA + fa1 → AMP + PPi + fa1coa  (cytosol)
   Genes: k141_40304_6482_5022

4. FACOAL150(anteiso) (rxn05248_c0), EC 6.2.1.2, 6.2.1.3
   ATP + CoA + fa4 → AMP + PPi + fa4coa  (cytosol)
   Genes: k141_40304_6482_5022

5. FACOAL150(ISO) (rxn05249_c0), EC 6.2.1.2, 6.2.1.3
   ATP + CoA + fa3 → AMP + PPi + fa3coa  (cytosol)
   Genes: k141_40304_6482_5022

6. FACOAL160(ISO) (rxn05250_c0), EC 6.2.1.2, 6.2.1.3
   ATP + CoA + fa6 → AMP + PPi + fa6coa  (cytosol)
   Genes: k141_40304_6482_5022

7. FACOAL170(anteiso) (rxn05251_c0), EC 6.2.1.2, 6.2.1.3
   ATP + CoA + fa12 → AMP + PPi + fa12coa  (cytosol)
   Genes: k141_40304_6482_5022

8. FACOAL170(ISO) (rxn05252_c0), EC 6.2.1.2, 6.2.1.3
   ATP + CoA + fa11 → AMP + PPi + fa11coa  (cytosol)
   Genes: k141_205537_491_1420

9. acyl-coenzyme A ligase (rxn05736_c0), EC 6.2.1.2, 6.2.1.3
   ATP + CoA + Myristic acid → H+ + AMP + PPi + Myristoyl-CoA  (cytosol)
   Genes: k141_138224_1117_2367

10. Dodecanoyl-[acyl-carrier-protein] hydrolase (rxn06556_c0), EC 3.1.2.21
   H2O + Dodecanoyl-ACP → H+ + ddca + ACP  (cytosol)
   Genes: k141_119254_16121_15462

11. acyl-coenzyme A ligase (rxn09452_c0), EC 6.2.1.2, 6.2.1.3
   ATP + CoA + ddca → H+ + AMP + PPi + Lauroyl-CoA  (cytosol)
   Genes: k141_40304_6482_5022

12. fatty-acid-CoA ligase (decanoate transport via vectoral Co-A coupling) (rxn08448_c0), EC 6.2.1.2, 6.2.1.3
   ATP [cytosol] + CoA [cytosol] + H+ [extracellular space] + Decanoate [extracellular space] → 2 H+ [cytosol] + AMP [cytosol] + PPi [cytosol] + Decanoyl-CoA [cytosol]
   Genes: k141_40304_6482_5022

13. fatty-acid-CoA ligase (dodecanoate transport via vectoral Co-A coupling) (rxn08449_c0), EC 6.2.1.2, 6.2.1.3
   ATP [cytosol] + CoA [cytosol] + H+ [extracellular space] + ddca [extracellular space] → 2 H+ [cytosol] + AMP [cytosol] + PPi [cytosol] + Lauroyl-CoA [cytosol]
   Genes: k141_40304_6482_5022

14. fatty-acid-CoA ligase (tetradecanoate transport via vectoral Co-A coupling) (rxn08450_c0), EC 6.2.1.2, 6.2.1.3
   ATP [cytosol] + CoA [cytosol] + H+ [extracellular space] + Myristic acid [extracellular space] → 2 H+ [cytosol] + AMP [cytosol] + PPi [cytosol] + Myristoyl-CoA [cytosol]
   Genes: k141_40304_6482_5022

15. fatty-acid-CoA ligase (tetradecenoate transport via vectoral Co-A coupling) (rxn08451_c0), EC 6.2.1.2, 6.2.1.3
   ATP [cytosol] + CoA [cytosol] + H+ [extracellular space] + tetradecenoate [extracellular space] → H+ [cytosol] + AMP [cytosol] + PPi [cytosol] + Tetradecenoyl-CoA [cytosol]
   Genes: k141_40304_6482_5022

16. fatty-acid-CoA ligase (hexadecanoate transport via vectoral Co-A coupling) (rxn08452_c0), EC 6.2.1.2, 6.2.1.3
   ATP [cytosol] + CoA [cytosol] + H+ [extracellular space] + Palmitate [extracellular space] → 2 H+ [cytosol] + AMP [cytosol] + PPi [cytosol] + Palmitoyl-CoA [cytosol]
   Genes: k141_40304_6482_5022

17. fatty-acid-CoA ligase (hexadecenoate transport via vectoral Co-A coupling) (rxn08453_c0), EC 6.2.1.2, 6.2.1.3
   ATP [cytosol] + CoA [cytosol] + H+ [extracellular space] + hexadecenoate [extracellular space] → H+ [cytosol] + AMP [cytosol] + PPi [cytosol] + Hexadecenoyl-CoA [cytosol]
   Genes: k141_40304_6482_5022

18. fatty-acid-CoA ligase (octadecanoate transport via vectoral Co-A coupling) (rxn08454_c0), EC 6.2.1.2, 6.2.1.3
   ATP [cytosol] + CoA [cytosol] + H+ [extracellular space] + ocdca [extracellular space] → 2 H+ [cytosol] + AMP [cytosol] + PPi [cytosol] + strcoa [cytosol]
   Genes: k141_40304_6482_5022

19. fatty-acid-CoA ligase (octadecenoate transport via vectoral Co-A coupling) (rxn08455_c0), EC 6.2.1.2, 6.2.1.3
   ATP [cytosol] + CoA [cytosol] + H+ [extracellular space] + octadecenoate [extracellular space] → H+ [cytosol] + AMP [cytosol] + PPi [cytosol] + Octadecenoyl-CoA [cytosol]
   Genes: k141_40304_6482_5022

20. fatty-acid-CoA ligase (hexanoate transport via vectoral Co-A coupling) (rxn08456_c0), EC 6.2.1.2, 6.2.1.3
   ATP [cytosol] + CoA [cytosol] + H+ [extracellular space] + Hexanoate [extracellular space] → 2 H+ [cytosol] + AMP [cytosol] + PPi [cytosol] + Hexanoyl-CoA [cytosol]
   Genes: k141_40304_6482_5022

21. fatty-acid-CoA ligase (octanoate transport via vectoral Co-A coupling) (rxn08457_c0), EC 6.2.1.2, 6.2.1.3
   ATP [cytosol] + CoA [cytosol] + H+ [extracellular space] + octanoate [extracellular space] → 2 H+ [cytosol] + AMP [cytosol] + PPi [cytosol] + Octanoyl-CoA [cytosol]
   Genes: k141_155902_8172_6592

22. octanoyl-CoA ligase (rxn09444_c0), EC 6.2.1.2, 6.2.1.3
   ATP + CoA + octanoate → H+ + AMP + PPi + Octanoyl-CoA  (cytosol)
   Genes: k141_40304_6482_5022

23. fatty-acid--CoA ligase (octadecynoate) (rxn09447_c0), EC 6.2.1.2, 6.2.1.3
   ATP + CoA + octadecynoate → AMP + PPi + Octadecynoyl-CoA  (cytosol)
   Genes: k141_40304_6482_5022

24. acyl-coenzyme A ligase (rxn09449_c0), EC 6.2.1.2, 6.2.1.3
   ATP + CoA + ocdca → H+ + AMP + PPi + strcoa  (cytosol)
   Genes: k141_40304_6482_5022

25. fatty-acid--CoA ligase (decanoate), peroxisomal (rxn09453_c0), EC 6.2.1.2, 6.2.1.3
   ATP + CoA + Decanoate → H+ + AMP + PPi + Decanoyl-CoA  (cytosol)
   Genes: k141_103010_10220_9294 or k141_138224_5198_6034

26. fatty-acid--CoA ligase (Iso-C16:1) (rxn10019_c0), EC 6.2.1.2, 6.2.1.3
   ATP + CoA + Fatty acid (Iso-C16:1) ⇌ H+ + AMP + PPi + Iso-C16:1 CoA  (cytosol)
   Genes: k141_40304_6482_5022

27. fatty-acid--CoA ligase (anteiso-C17:1) (rxn10020_c0), EC 6.2.1.2, 6.2.1.3
   ATP + CoA + Fatty acid (Anteiso-C17:1) ⇌ H+ + AMP + PPi + Anteiso-C17:1 CoA  (cytosol)
   Genes: k141_40304_6482_5022

28. fatty-acid--CoA ligase (Iso-C17:1) (rxn10021_c0), EC 6.2.1.2, 6.2.1.3
   ATP + CoA + Fatty acid (Iso-C17:1) ⇌ H+ + AMP + PPi + Iso-C17:1 CoA  (cytosol)
   Genes: k141_9748_682_1113

29. fatty-acid--CoA ligase (Iso-C14:0) (rxn10404_c0), EC 6.2.1.2, 6.2.1.3
   ATP + CoA + fa1 → AMP + PPi + Iso-C14:0 CoA  (cytosol)
   Genes: k141_40304_6482_5022

30. fatty-acid--CoA ligase (anteiso-C15:0) (rxn10405_c0), EC 6.2.1.2, 6.2.1.3
   ATP + CoA + fa4 → AMP + PPi + Anteiso-C15:0 CoA  (cytosol)
   Genes: k141_40304_6482_5022

31. fatty-acid--CoA ligase (Iso-C15:0) (rxn10406_c0), EC 6.2.1.2, 6.2.1.3
   ATP + CoA + fa3 → AMP + PPi + Iso-C15:0 CoA  (cytosol)
   Genes: k141_40304_6482_5022

32. fatty-acid--CoA ligase (Iso-C16:0) (rxn10407_c0), EC 6.2.1.2, 6.2.1.3
   ATP + CoA + fa6 → AMP + PPi + Iso-C16:0 CoA  (cytosol)
   Genes: k141_40304_6482_5022

33. fatty-acid--CoA ligase (Iso-C17:0) (rxn10409_c0), EC 6.2.1.2, 6.2.1.3
   ATP + CoA + fa11 → AMP + PPi + Iso-C17:0 CoA  (cytosol)
   Genes: k141_199738_2130_1 or k141_69913_3512_1707

34. acyl coa transferase (c18:1(c9)) (rxn12282_c0), EC 6.2.1.2, 6.2.1.3
   ATP + CoA + Oleate → H+ + AMP + PPi + cis-octadec-9-enoyl-coa  (cytosol)
   Genes: k141_155902_8172_6592